Clusters of the STRING functional association network
Organism: Zea mays

Mixed, incl. Ethylene-responsive protein kinase Le-CTR1, and Auxin transmembrane transporter activity: bHLH135, LOC100285200, LOC103645957, LOC100278572, A0A1D6F605, LOC103627543, A0A1D6I126, LOC103632719, A0A1D6I945, Si606065d12, LOC103637142, Aic1, A0A1D6KM72, A0A1D6NE27, bHLH20, B4FMW6_MAIZE, B6SKA0_MAIZE, Umc1142, B6T347_MAIZE, B6TQX4_MAIZE, Gpm318, PIN10a, K7U8M3_MAIZE, K7UKZ8_MAIZE, K7V4N7_MAIZE
Mixed, incl. Ethylene-responsive protein kinase Le-CTR1, and Transcription factor IND-like: bHLH135, LOC100285200, LOC103645957, LOC100278572, A0A1D6F605, LOC103627543, A0A1D6I126, LOC103632719, A0A1D6I945, Si606065d12, LOC103637142, Aic1, bHLH20, B4FMW6_MAIZE, B6SKA0_MAIZE, Gpm318, K7UKZ8_MAIZE, K7V4N7_MAIZE
Ethylene-responsive protein kinase Le-CTR1, and Transmembrane amino acid transporter protein: LOC100285200, LOC103645957, LOC100278572, Si606065d12, Aic1, Gpm318
Mixed, incl. GH3 family, and Transcription factor IND-like: A0A1D6F605, LOC103632719, LOC103637142, bHLH20, K7UKZ8_MAIZE
Mixed, incl. Auxin transmembrane transporter activity, and Dormancy/auxin associated protein: A0A1D6KM72, A0A1D6NE27, Umc1142, B6T347_MAIZE, B6TQX4_MAIZE, PIN10a, K7U8M3_MAIZE
Mixed, incl. Sigma-70 region 3, and Cytoophidium: Sig2B, A0A1D6FIR0, A0A1D6FIR2, A0A1D6FMZ2, A0A1D6GWM6, A0A1D6IEG8, A0A1D6IZN2, A0A1D6LFA3, A0A1D6MEE6, A0A1D6NCM5, G3K3T1_MAIZE, K7UB44_MAIZE
(-)-Jasmonoyl-isoleucine synthetase activity, and Gibberellin regulated protein: A0A1D6JFN1, A0A1D6MFS8, B6TLZ8_MAIZE, C0P725_MAIZE, Cl2682_1
Mostly uncharacterized, incl. DIMBOA glucoside beta-D-glucosidase activity, and Lignan metabolic process: EREB116, A0A1D6DVY9, PER66, A0A1D6FHQ0, A0A1D6FR04, A0A1D6FTI8, A0A1D6FTJ4, A0A1D6FTL3, A0A1D6FYD4, HK1b2, Expa2, LOC103633557, A0A1D6IN00, A0A1D6IW43, A0A1D6IXK2, LOC103641409, LOC100282475, A0A1D6K3D3, LOC100194066, A0A1D6KKI5, Gpm791, A0A1D6LS36, LOC103630537, LOC103650011, LOC103650331, LOC103650330, A0A1D6MXY7, LOC103650610, LOC103650703, A0A1D6N9F2, A0A1D6NL08, LOC103652669, A0A1D6QNE2, A0A1D6QNF2, Si486043g09(3), B4FVM2_MAIZE, B4FWW4_MAIZE, B4G0V9_MAIZE, B6SRR3_MAIZE, B6T128_MAIZE, B6T2W7_MAIZE, C0HIR5_MAIZE, C0PPB6_MAIZE, K7U0Y2_MAIZE, K7U7I3_MAIZE, K7VFV9_MAIZE, Gpm205, PIP1-6
Mixed, incl. F-box protein EID1-like, and Peptidase S54, rhomboid: EREB116, A0A1D6DVY9, PER66, HK1b2, Expa2, LOC103633557, A0A1D6IN00, A0A1D6IW43, LOC100194066, A0A1D6KKI5, Gpm791, A0A1D6LS36, LOC103630537, LOC103650011, LOC103650703, A0A1D6N9F2, LOC103652669, A0A1D6QNE2, A0A1D6QNF2, Si486043g09(3), B4FWW4_MAIZE, B6SRR3_MAIZE, B6T128_MAIZE, B6T2W7_MAIZE, C0HIR5_MAIZE, C0PPB6_MAIZE, K7U7I3_MAIZE, K7VFV9_MAIZE, PIP1-6
Mixed, incl. F-box protein EID1-like, and Peptidase S54, rhomboid: EREB116, HK1b2, LOC103633557, A0A1D6IW43, LOC100194066, A0A1D6KKI5, Gpm791, LOC103630537, LOC103650703, A0A1D6N9F2, LOC103652669, A0A1D6QNE2, A0A1D6QNF2, B6T128_MAIZE, C0HIR5_MAIZE, K7U7I3_MAIZE, K7VFV9_MAIZE
F-box protein EID1-like, and Cytokine binding: HK1b2, A0A1D6IW43, Gpm791, LOC103630537, A0A1D6N9F2, C0HIR5_MAIZE
Cytoophidium, and Sigma-70 region 3: Sig2B, A0A1D6FIR0, A0A1D6FIR2, A0A1D6IZN2, G3K3T1_MAIZE
Peptidase S54, rhomboid, and Ethylene-responsive transcription factor: EREB116, LOC103633557, A0A1D6KKI5, LOC103650703, K7U7I3_MAIZE
Mixed, incl. Xyloglucan endotransglucosylase/hydrolase, and Protein heterotetramerization: A0A1D6DVY9, Expa2, A0A1D6IN00, LOC103650011, Si486043g09(3), B4FWW4_MAIZE, B6SRR3_MAIZE, B6T2W7_MAIZE, C0PPB6_MAIZE, PIP1-6
Xyloglucan:xyloglucosyl transferase activity, and Peroxidase, active site: A0A1D6DVY9, A0A1D6IN00, Si486043g09(3), B4FWW4_MAIZE, B6SRR3_MAIZE
Mixed, incl. DIMBOA glucoside beta-D-glucosidase activity, and Lignan metabolic process: A0A1D6FHQ0, A0A1D6FTI8, A0A1D6FTJ4, A0A1D6FTL3, A0A1D6FYD4, A0A1D6IXK2, LOC103641409, LOC100282475, A0A1D6K3D3, LOC103650331, LOC103650330, A0A1D6MXY7, LOC103650610, A0A1D6NL08, B4FVM2_MAIZE, B4G0V9_MAIZE, K7U0Y2_MAIZE
Mixed, incl. Lignan metabolic process, and DIMBOA glucoside beta-D-glucosidase activity: A0A1D6FHQ0, A0A1D6IXK2, LOC103641409, LOC100282475, A0A1D6K3D3, LOC103650331, LOC103650330, A0A1D6MXY7, LOC103650610, B4FVM2_MAIZE, B4G0V9_MAIZE, K7U0Y2_MAIZE
Lignan metabolic process, and DIMBOA glucoside beta-D-glucosidase activity: A0A1D6FHQ0, A0A1D6IXK2, LOC100282475, LOC103650330, LOC103650610, B4G0V9_MAIZE
Mostly uncharacterized, incl. Photosystem II assembly, and Protein LOW PSII ACCUMULATION 3: A0A1D6E9B1, A0A1D6G6C8, LOC103636627, A0A1D6GXQ6, A0A1D6GZ69, A0A1D6HAL5, Csu173, LOC100284528, A0A1D6HRZ1, A0A1D6HRZ3, A0A1D6HRZ5, LOC103631959, A0A1D6IAE1, A0A1D6IBS8, A0A1D6J825, A0A1D6J830, A0A1D6J965, A0A1D6JU80, A0A1D6JYV8, LOC100275314, A0A1D6L7N6, A0A1D6LG58, LOC103630530, A0A1D6MBR1, A0A1D6MT12, A0A1D6MZQ1, Psbs1, LOC100383955, Pco065177, A0A1D6QHD8, A0A1D6QPD1, LOC103632122, B4F9J7_MAIZE, B4FB27_MAIZE, Pco104742, Pco087746, B4FSN2_MAIZE, B4FTC2_MAIZE, B6SRG3_MAIZE, B6T0F9_MAIZE, B6T2K7_MAIZE, B6T3C7_MAIZE, B6T3L7_MAIZE, B6T3V0_MAIZE, B6T9F9_MAIZE, B6TNA6_MAIZE, Gpm564, Umc1712, B6U5I1_MAIZE, Si486077g03, C0P2Z2_MAIZE, C0PDS1_MAIZE, K7U389_MAIZE, Csu70, K7VIW7_MAIZE, K7VN45_MAIZE, K7VTI9_MAIZE, Umc2173
Mixed, incl. Photosystem II assembly, and Protein LOW PSII ACCUMULATION 3: A0A1D6E9B1, A0A1D6G6C8, LOC103636627, A0A1D6GXQ6, A0A1D6GZ69, A0A1D6HAL5, Csu173, LOC100284528, A0A1D6IAE1, A0A1D6IBS8, A0A1D6J825, A0A1D6J830, A0A1D6J965, A0A1D6JU80, A0A1D6JYV8, LOC100275314, A0A1D6L7N6, A0A1D6LG58, A0A1D6MBR1, A0A1D6MT12, A0A1D6MZQ1, Psbs1, LOC100383955, Pco065177, A0A1D6QHD8, A0A1D6QPD1, LOC103632122, B4FB27_MAIZE, B4FSN2_MAIZE, B4FTC2_MAIZE, B6SRG3_MAIZE, B6T3C7_MAIZE, B6T9F9_MAIZE, B6TNA6_MAIZE, Gpm564, B6U5I1_MAIZE, Si486077g03, C0P2Z2_MAIZE, C0PDS1_MAIZE, Csu70, K7VIW7_MAIZE, Umc2173
Mixed, incl. Photosystem II assembly, and Protein LOW PSII ACCUMULATION 3: A0A1D6E9B1, A0A1D6G6C8, LOC103636627, A0A1D6GXQ6, A0A1D6GZ69, A0A1D6HAL5, Csu173, LOC100284528, A0A1D6IAE1, A0A1D6IBS8, A0A1D6J825, A0A1D6J830, A0A1D6J965, A0A1D6JU80, LOC100275314, A0A1D6L7N6, A0A1D6MT12, Psbs1, A0A1D6QHD8, A0A1D6QPD1, LOC103632122, B4FB27_MAIZE, B4FSN2_MAIZE, B4FTC2_MAIZE, B6SRG3_MAIZE, B6T9F9_MAIZE, B6TNA6_MAIZE, B6U5I1_MAIZE, C0PDS1_MAIZE, Csu70, K7VIW7_MAIZE, Umc2173
Mixed, incl. poly(U) RNA binding, and Cellular response to water stimulus: A0A1D6G6C8, LOC103636627, A0A1D6GXQ6, LOC100284528, A0A1D6IAE1, A0A1D6J825, A0A1D6J830, A0A1D6J965, LOC100275314, Psbs1, A0A1D6QPD1, LOC103632122, B6SRG3_MAIZE, C0PDS1_MAIZE, Csu70, Umc2173
Mixed, incl. poly(U) RNA binding, and Pigment binding: A0A1D6GXQ6, LOC100284528, A0A1D6J965, Psbs1, LOC103632122, C0PDS1_MAIZE, Csu70
Mixed, incl. Protein CURVATURE THYLAKOID 1, and Plastid-lipid-associated protein: LOC103636627, A0A1D6IAE1, A0A1D6J830, LOC100275314, B6SRG3_MAIZE
Photosystem II assembly, and Protein LOW PSII ACCUMULATION 3: A0A1D6E9B1, A0A1D6GZ69, A0A1D6HAL5, Csu173, A0A1D6IBS8, A0A1D6JU80, A0A1D6L7N6, A0A1D6MT12, A0A1D6QHD8, B4FB27_MAIZE, B4FSN2_MAIZE, B4FTC2_MAIZE, B6T9F9_MAIZE, B6TNA6_MAIZE, B6U5I1_MAIZE, K7VIW7_MAIZE
Mixed, incl. Low psii accumulation1 / Rep27, and Membrane insertase YidC/ALB, C-terminal: A0A1D6GZ69, A0A1D6JU80, A0A1D6MT12, B4FSN2_MAIZE, K7VIW7_MAIZE
Mixed, incl. Regulation of protein complex stability, and Photosystem II stabilization: A0A1D6E9B1, A0A1D6HAL5, Csu173, A0A1D6IBS8, B6U5I1_MAIZE
Mixed, incl. AhpC/TSA antioxidant enzyme, and Photosystem stoichiometry adjustment: A0A1D6JYV8, A0A1D6MBR1, A0A1D6MZQ1, LOC100383955, B6T3C7_MAIZE, C0P2Z2_MAIZE
Mixed, incl. Thylakoid soluble phosphoprotein TSP9, and Protein of unknown function (DUF751): A0A1D6HRZ1, A0A1D6HRZ3, A0A1D6HRZ5, LOC103631959, LOC103630530, B4F9J7_MAIZE, Pco104742, Pco087746, B6T0F9_MAIZE, B6T2K7_MAIZE, B6T3L7_MAIZE, B6T3V0_MAIZE, Umc1712, K7U389_MAIZE, K7VN45_MAIZE, K7VTI9_MAIZE
Mixed, incl. Protein of unknown function (DUF751), and Thylakoid soluble phosphoprotein TSP9: A0A1D6HRZ1, A0A1D6HRZ3, A0A1D6HRZ5, LOC103631959, B4F9J7_MAIZE, B6T0F9_MAIZE, B6T2K7_MAIZE, B6T3L7_MAIZE, Umc1712, K7VN45_MAIZE, K7VTI9_MAIZE
Mixed, incl. Protein of unknown function (DUF751), and Thylakoid soluble phosphoprotein TSP9: LOC103631959, B4F9J7_MAIZE, B6T0F9_MAIZE, B6T2K7_MAIZE, B6T3L7_MAIZE, Umc1712
Thylakoid soluble phosphoprotein TSP9, and Chlororespiration: LOC103630530, Pco104742, Pco087746, B6T3V0_MAIZE, K7U389_MAIZE
Mixed, incl. Protein CHLORORESPIRATORY REDUCTION 7, and NADPH dehydrogenase activity: A0A1D6DU81, A0A1D6EXU2, A0A1D6G8Y4, Cl3313_1, LOC103626601, A0A1D6K125, A0A1D6L4A7, A0A1D6LJM7, A0A1D6NAY2, A0A1D6NB00, LOC103651360, A0A1D6PRY3, A0A1D6PYI3, Si707021b11, K7TFI4_MAIZE
Mixed, incl. NADPH dehydrogenase activity, and Protein PROTON GRADIENT REGULATION 5: A0A1D6DU81, A0A1D6EXU2, A0A1D6G8Y4, A0A1D6LJM7, A0A1D6PYI3
Protein CHLORORESPIRATORY REDUCTION 7, and NADH dehydrogenase complex assembly: A0A1D6K125, A0A1D6NAY2, A0A1D6NB00, LOC103651360, Si707021b11
Mixed, incl. Protein CURVATURE THYLAKOID 1, and Protein CHAPERONE-LIKE PROTEIN OF POR1-like: A0A1D6E710, A0A1D6EN30, A0A1D6FM95, A0A1D6FXM9, LOC103625946, LOC103627771, A0A1D6HN00, A0A1D6HUC4, A0A1D6I4E2, A0A1D6I5L6, A0A1D6IF49, A0A1D6IT32, A0A1D6IWN1, A0A1D6J6R8, A0A1D6JU51, A0A1D6KCJ4, A0A1D6KNZ6, Pco070813(750), LOC103643842, A0A1D6L1G6, LOC103630012, A0A1D6MSE1, A0A1D6MUN2, Cl24591_1(646), A0A1D6NJT2, A0A1D6NNA4, A0A1D6NYM4, A0A1D6QRY7, A0A1X7YGM7, B4F9K1_MAIZE, B4FET3_MAIZE, Pco144630, Pco149145, Gpm119, B4FS96_MAIZE, B4FT56_MAIZE, B4FTJ9_MAIZE, B4FW72_MAIZE, B4FZE4_MAIZE, B6SR38_MAIZE, B6STV3_MAIZE, B6STX8_MAIZE, Si946087b02, Si707103b11b, B6TCK1_MAIZE, Pco136292, B6TKC3_MAIZE, B6TZT2_MAIZE, B6U434_MAIZE, B6U7I7_MAIZE, Pco095664, C0P9Q2_MAIZE, C0PBU4_MAIZE, Pco103470b, K7VQ39_MAIZE
Mixed, incl. Protein CURVATURE THYLAKOID 1, and Protein CHAPERONE-LIKE PROTEIN OF POR1-like: A0A1D6EN30, A0A1D6FM95, A0A1D6FXM9, LOC103625946, LOC103627771, A0A1D6HN00, A0A1D6HUC4, A0A1D6I4E2, A0A1D6IF49, A0A1D6IWN1, A0A1D6KCJ4, Pco070813(750), LOC103643842, A0A1D6L1G6, A0A1D6MUN2, A0A1D6NJT2, A0A1D6NNA4, A0A1D6QRY7, A0A1X7YGM7, B4FET3_MAIZE, Pco144630, Pco149145, Gpm119, B4FS96_MAIZE, B4FT56_MAIZE, B4FTJ9_MAIZE, B4FW72_MAIZE, B4FZE4_MAIZE, B6SR38_MAIZE, B6STV3_MAIZE, B6STX8_MAIZE, Si946087b02, B6TCK1_MAIZE, Pco136292, B6TKC3_MAIZE, B6TZT2_MAIZE, B6U434_MAIZE, B6U7I7_MAIZE, C0P9Q2_MAIZE, Pco103470b, K7VQ39_MAIZE
Mixed, incl. Plastid-lipid-associated protein, and Protein CURVATURE THYLAKOID 1: A0A1D6EN30, A0A1D6FM95, A0A1D6FXM9, LOC103627771, A0A1D6HN00, A0A1D6HUC4, A0A1D6IF49, A0A1D6KCJ4, LOC103643842, A0A1D6L1G6, A0A1D6NJT2, A0A1D6NNA4, A0A1D6QRY7, A0A1X7YGM7, Pco144630, Gpm119, B4FS96_MAIZE, B4FTJ9_MAIZE, B6SR38_MAIZE, B6U434_MAIZE, B6U7I7_MAIZE, C0P9Q2_MAIZE, Pco103470b
Mixed, incl. Protein Thf1, and Regulation of cyclase activity: A0A1D6EN30, A0A1D6FM95, A0A1D6FXM9, A0A1D6HUC4, A0A1D6IF49, A0A1D6KCJ4, A0A1D6NNA4, Pco144630, Gpm119, B4FS96_MAIZE, B4FTJ9_MAIZE, B6SR38_MAIZE, C0P9Q2_MAIZE
Mixed, incl. Protein Thf1, and Chloroplast import apparatus Tic20-like: A0A1D6EN30, A0A1D6IF49, A0A1D6KCJ4, A0A1D6NNA4, B4FS96_MAIZE
